Organism: Zea mays
Source: MapMan bin assignment (PLAZA 5.0)

Scaffold nucleoporin (1):
LOC103626805

Scaffold nucleoporin (1):
Zm00001eb026650

Scaffold nucleoporin (3):
- LOC103639423 (nuclear pore complex protein NUP155)
- LOC103632918 (nuclear pore complex protein NUP155)
- Zm00001eb235300

Scaffold nucleoporin (2):
- LOC100279848 (Protein CPR-5)
- LOC100502198 (uncharacterized LOC100502198)

MapMan bin: Protein translocation > nucleus > nucleocytoplasmic transport > nuclear pore complex (NPC) > inner ring
Identifier: 23.5.1.1.2
Parent bin: Protein translocation > nucleus > nucleocytoplasmic transport > nuclear pore complex (NPC)
Child terms with annotated genes: Protein translocation > nucleus > nucleocytoplasmic transport > nuclear pore complex (NPC) > inner ring > scaffold nucleoporin (NUP205) (1); Protein translocation > nucleus > nucleocytoplasmic transport > nuclear pore complex (NPC) > inner ring > scaffold nucleoporin (NUP188) (1); Protein translocation > nucleus > nucleocytoplasmic transport > nuclear pore complex (NPC) > inner ring > scaffold nucleoporin (NUP155) (3); Protein translocation > nucleus > nucleocytoplasmic transport > nuclear pore complex (NPC) > inner ring > scaffold nucleoporin (CPR5) (2)
